MapMan bin: Vesicle trafficking > post-Golgi trafficking > clathrin coated vesicle (CCV) machinery > TPLATE cargo co-adaptor complex > component CAP1/ECA4
Species: Malus domestica
Database: MapMan bin assignment (PLAZA 5.0)
Identifier: 22.3.1.7.6
Parent bin: Vesicle trafficking > post-Golgi trafficking > clathrin coated vesicle (CCV) machinery > TPLATE cargo co-adaptor complex

Genes assigned to this bin (4):
- MD00G1144700
- MD02G1027900
- MD08G1150700
- MD15G1169600
